Photosynthesis > photorespiration > hydroxypyruvate reductase activities > peroxisomal hydroxypyruvate reductase (HPR1)
Solanum tuberosum, MapMan bin assignment (PLAZA 5.0)

Identifier: 1.3.6.1
Parent bin: Photosynthesis > photorespiration > hydroxypyruvate reductase activities

Genes assigned to this bin (1):
- LOC102601319 (glycerate dehydrogenase)
